Oxidoreductases: acting on a sulfur group of donors (EC 1.8) in the metabolic network rhea_STRR6 of Streptococcus pneumoniae (strain ATCC BAA-255 / R6)

- peptide-methionine (S)-S-oxide reductase: [thioredoxin]-dithiol + L-methionyl-(S)-S-oxide-[protein] <=> [thioredoxin]-disulfide + L-methionyl-[protein] + H2O [generic compartment 1]. Genes: exp3 or msrA. EC 1.8.4.11
- peptide-methionine (S)-S-oxide reductase: [thioredoxin]-dithiol + L-methionine (S)-S-oxide <=> [thioredoxin]-disulfide + L-methionine + H2O [generic compartment 1]. Genes: exp3 or msrA. EC 1.8.4.11
- peptide-methionine (R)-S-oxide reductase: [thioredoxin]-dithiol + L-methionyl-(R)-S-oxide-[protein] <=> [thioredoxin]-disulfide + L-methionyl-[protein] + H2O [generic compartment 1]. Genes: exp3 or msrA. EC 1.8.4.12
